Organism: Spirochaeta africana DSM 8902, genome GCF_000242595.2 (Spirochaetota); 1 of 2 orthologous groups of one pathway present.

- AsnA, Asparagine synthetase A (COG2502; EC 6.3.1.1): SPIAF_RS06600 (WP_014455393.1, 343 aa)
  L-aspartate + NH4(+) + ATP = L-asparagine + AMP + diphosphate + H(+)
Not found in this genome: AsnB (COG0367)

Pathway or system: Asparagine biosynthesis.
